# Protein modification > targeting peptide maturation > endomembrane system > SPC endoplasmic signal peptidase complex > catalytic component SEC11

Organism: Punica granatum
Source: MapMan bin assignment (PLAZA 5.0)

Genes assigned to this bin (2):
- PGR031G0119
- PGR102G2280

Identifier: 18.11.1.1.1
Parent bin: Protein modification > targeting peptide maturation > endomembrane system > SPC endoplasmic signal peptidase complex
